Regulon: Cagra.1365s0066 targets
Species: Capsella grandiflora
Database: PlantRegMap
Method: promoter scan with the factor's binding motif, no further support

Genes with the motif in their promoter (226):
Cagra.0001s0026 Cagra.0007s0097 Cagra.0027s0007 Cagra.0027s0008 Cagra.0050s0115 Cagra.0050s0116 Cagra.0062s0020 Cagra.0083s0007 Cagra.0084s0086 Cagra.0086s0008 Cagra.0086s0056 Cagra.0094s0011 Cagra.0096s0002 Cagra.0147s0035 Cagra.0179s0033 Cagra.0179s0034 Cagra.0202s0008 Cagra.0202s0070 Cagra.0228s0033 Cagra.0248s0007 Cagra.0255s0009 Cagra.0255s0020 Cagra.0301s0102 Cagra.0342s0028 Cagra.0352s0007
Cagra.0352s0033 Cagra.0380s0019 Cagra.0380s0020 Cagra.0402s0022 Cagra.0402s0067 Cagra.0434s0031 Cagra.0434s0038 Cagra.0483s0058 Cagra.0495s0038 Cagra.0495s0041 Cagra.0503s0009 Cagra.0534s0032 Cagra.0538s0001 Cagra.0551s0021 Cagra.0551s0048 Cagra.0558s0008 Cagra.0578s0031 Cagra.0578s0035 Cagra.0605s0036 Cagra.0608s0008 Cagra.0664s0032 Cagra.0683s0011 Cagra.0686s0011 Cagra.0690s0014 Cagra.0690s0017
Cagra.0690s0049 Cagra.0698s0004 Cagra.0716s0064 Cagra.0751s0018 Cagra.0824s0088 Cagra.0824s0099 Cagra.0824s0126 Cagra.0824s0127 Cagra.0834s0035 Cagra.0846s0007 Cagra.0846s0022 Cagra.0846s0024 Cagra.0853s0001 Cagra.0876s0004 Cagra.0888s0021 Cagra.0894s0007 Cagra.0925s0022 Cagra.0925s0055 Cagra.0926s0060 Cagra.0943s0008 Cagra.0993s0034 Cagra.0995s0002 Cagra.0998s0002 Cagra.1013s0037 Cagra.1013s0062
Cagra.10289s0001 Cagra.10427s0014 Cagra.1062s0003 Cagra.1062s0004 Cagra.10745s0007 Cagra.10869s0002 Cagra.11017s0001 Cagra.1103s0001 Cagra.1111s0016 Cagra.11292s0001 Cagra.1136s0009 Cagra.12076s0011 Cagra.1216s0015 Cagra.1225s0028 Cagra.1225s0108 Cagra.12609s0005 Cagra.1262s0009 Cagra.12696s0002 Cagra.1305s0017 Cagra.1310s0008 Cagra.1329s0006 Cagra.1360s0006 Cagra.1365s0077 Cagra.1383s0051 Cagra.1383s0082
Cagra.1390s0026 Cagra.1456s0002 Cagra.1466s0001 Cagra.14900s0005 Cagra.15036s0022 Cagra.1504s0027 Cagra.1504s0045 Cagra.1508s0011 Cagra.1508s0081 Cagra.1508s0092 Cagra.15158s0009 Cagra.15831s0001 Cagra.15955s0001 Cagra.1637s0014 Cagra.16391s0002 Cagra.16391s0003 Cagra.1642s0003 Cagra.1671s0058 Cagra.1671s0059 Cagra.1671s0084 Cagra.1671s0260 Cagra.1671s0408 Cagra.1681s0022 Cagra.1695s0013 Cagra.1696s0002
Cagra.1696s0027 Cagra.1696s0031 Cagra.1721s0007 Cagra.1725s0038 Cagra.17899s0006 Cagra.1822s0045 Cagra.18459s0007 Cagra.1891s0003 Cagra.1891s0022 Cagra.1917s0015 Cagra.1952s0024 Cagra.1961s0018 Cagra.1968s0068 Cagra.1968s0095 Cagra.2007s0022 Cagra.2098s0016 Cagra.2179s0025 Cagra.2181s0002 Cagra.2235s0019 Cagra.2236s0022 Cagra.2243s0002 Cagra.22463s0002 Cagra.2306s0018 Cagra.2420s0014 Cagra.2481s0010
Cagra.2481s0013 Cagra.2495s0022 Cagra.25155s0005 Cagra.2584s0007 Cagra.2636s0009 Cagra.2757s0001 Cagra.2776s0019 Cagra.28063s0001 Cagra.2991s0022 Cagra.3138s0012 Cagra.3166s0052 Cagra.3181s0010 Cagra.3182s0001 Cagra.3285s0004 Cagra.3346s0036 Cagra.3373s0058 Cagra.3373s0059 Cagra.3388s0008 Cagra.3395s0004 Cagra.3427s0004 Cagra.3432s0004 Cagra.3467s0033 Cagra.3489s0005 Cagra.3501s0080 Cagra.3501s0081
Cagra.3501s0136 Cagra.3501s0157 Cagra.3501s0169 Cagra.3598s0012 Cagra.3631s0010 Cagra.3782s0019 Cagra.3782s0037 Cagra.3807s0023 Cagra.3807s0024 Cagra.3807s0062 Cagra.3834s0005 Cagra.3862s0001 Cagra.3892s0003 Cagra.3954s0007 Cagra.3954s0023 Cagra.4031s0007 Cagra.4344s0002 Cagra.4354s0024 Cagra.4395s0004 Cagra.4395s0071 Cagra.4395s0203 Cagra.4440s0011 Cagra.4669s0004 Cagra.4686s0010 Cagra.5222s0003
Cagra.5530s0001 Cagra.5647s0041 Cagra.5650s0003 Cagra.5742s0009 Cagra.5862s0020 Cagra.6273s0005 Cagra.6345s0004 Cagra.6788s0003 Cagra.6849s0002 Cagra.6943s0002 Cagra.6952s0018 Cagra.7053s0020 Cagra.7352s0017 Cagra.7354s0013 Cagra.7524s0002 Cagra.8005s0026 Cagra.8005s0028 Cagra.8372s0004 Cagra.8967s0013 Cagra.8986s0003 Cagra.9536s0004 Cagra.9536s0015 Cagra.9553s0008 Cagra.9568s0007 Cagra.9632s0003
Cagra.9757s0004
